Pathway: Polycomb repressive complex - Schizophyllum commune
KEGG pathway scm03083
Organism: Schizophyllum commune (Eukaryotes > Fungi > Basidiomycetes > Agaricomycetes)
Genes are placed on KEGG's reference pathway by orthology. The organism may not use every step.
Class: Genetic Information Processing > Chromosome

[Genes]
* SCHCODRAFT_02697393 (SCHCO_02697393): WD40 repeat-like protein [K10752]
* SCHCODRAFT_02577038 (SCHCO_02577038): uncharacterized protein [K09404]
* SCHCODRAFT_02640608 (SCHCO_02640608): ubiquitin-conjugating enzyme E2 [K06689; EC 2.3.2.23]
* SCHCODRAFT_02605535 (SCHCO_02605535): E3 ubiquitin ligase SCF complex, Skp subunit [K03094]
* SCHCODRAFT_02605902 (SCHCO_02605902): cysteine proteinase [K11838; EC 3.4.19.12]
* SCHCODRAFT_02622021 (SCHCO_02622021): uncharacterized protein [K03115]
* SCHCODRAFT_02629681 (SCHCO_02629681): uncharacterized protein [K03115]
* SCHCODRAFT_02635520 (SCHCO_02635520): WD40 repeat-like protein [K11805]
* SCHCODRAFT_02744418 (SCHCO_02744418): uncharacterized protein [K14827]
* SCHCODRAFT_02610017 (SCHCO_02610017): WD40 repeat-like protein [K14963]
* SCHCODRAFT_02665598 (SCHCO_02665598): WD40 repeat-like protein [K14963]
* SCHCODRAFT_02567174 (SCHCO_02567174): histone deacetylase [K06067; EC 3.5.1.98]
* SCHCODRAFT_02620746 (SCHCO_02620746): uncharacterized protein [K06067; EC 3.5.1.98]
* SCHCODRAFT_02630612 (SCHCO_02630612): histone deacetylase [K06067; EC 3.5.1.98]
